LOC101509842 targets
Cicer arietinum, PlantRegMap

Product: probable WRKY transcription factor 11
Method: promoter scan with the factor's binding motif, no further support

Genes with the motif in their promoter (344):
LOC101502873, LOC101495653, LOC101488219, LOC101497406, LOC101501923, LOC101502854, LOC101510992, LOC101509237, LOC101501186, LOC101514975, LOC101507020, LOC101509636, LOC101499346, LOC105853065, LOC101493050, LOC101504582, LOC101499696, LOC101515317, LOC105852175, LOC101499047, LOC101505904, LOC101501799, LOC101514602, LOC101511005, LOC101496107,
LOC101495912, LOC101508066, LOC101497789, LOC101513619, LOC105852741, UGT73AC1, LOC101512568, LOC101491170, LOC101495040, LOC101510373, LOC101501538, LOC101506328, LOC101502963, LOC101489916, LOC101507916, LOC101493824, LOC101505463, LOC101507132, LOC101511073, LOC101491438, LOC101496175, LOC101514472, LOC101500272, LOC105852186, LOC101502457,
LOC101506258, LOC101502107, LOC101510841, LOC101493971, LOC101501236, LOC101505698, LOC101497866, LOC101498383, LOC101500961, LOC101496861, LOC101510473, LOC101509043, LOC105852960, LOC101507270, LOC101507198, LOC101494613, LOC101488648, LOC101496082, LOC101501130, LOC101512795, LOC101502266, LOC101498839, LOC101515037, LOC101504544, LOC101513487,
LOC101504047, LOC101494998, LOC101505898, LOC101509827, LOC101498739, LOC101495667, LOC101509038, LOC101508444, LOC101513133, LOC101493066, LOC101508922, LOC101501076, LOC105852340, LOC101490829, LOC101512906, LOC101488308, LOC101513535, LOC101492803, LOC105852522, atpB, LOC101508098, LOC101510930, LOC101502658, LOC101500771, LOC101512355,
LOC101509877, LOC101512856, LOC101506122, LOC101488364, LOC101513104, LOC101491929, LOC101494007, TRNAP-UGG, LOC101500774, LOC105852037, LOC101511401, LOC101491589, LOC101495562, LOC101507918, LOC101507827, LOC101488377, LOC101514884, LOC101493599, LOC101506173, LOC101511711, LOC101491648, LOC101492431, LOC101514752, LOC101513655, LOC101506933,
LOC101514363, LOC101493376, LOC101493400, LOC105851580, LOC101493067, LOC101489689, LOC101511811, LOC105851863, LOC101511700, LOC101512006, LOC101493307, LOC101508139, LOC101506449, TRNAL-AAG, LOC105851172, LOC101491254, LOC101499205, LOC101488618, LOC101502935, LOC101511992, LOC101494239, LOC101500318, LOC101493882, LOC101505082, LOC101494510,
LOC101502993, LOC101503709, LOC101502136, LOC101495941, LOC101514235, LOC101505286, LOC101499146, LOC101488259, LOC101499009, LOC101507693, LOC101513709, LOC101495167, LOC101512974, LOC101489765, LOC101492064, LOC105852110, LOC101498217, LOC101503077, LOC101504574, LOC101488961, LOC105853115, LOC101512086, LOC101500981, LOC101507670, LOC101503581,
LOC101496910, LOC101506174, LOC101501461, LOC101515646, LOC101502225, LOC101497582, LOC101502382, LOC101499443, LOC101510616, LOC101512683, LOC101494946, LOC101512674, LOC101495605, LOC101508427, LOC105851417, LOC101496576, LOC101496840, LOC101498344, LOC101491159, LOC101496423, LOC101501651, LOC101500169, LOC101506305, LOC101506797, LOC101491842,
LOC101488761, LOC101493519, LOC101492818, LOC101513704, LOC101514936, LOC101513089, LOC101488535, LOC101492982, LOC101506467, LOC101499064, LOC105851777, LOC101500791, LOC105852250, LOC101504615, LOC101496068, LOC101513947, LOC101509298, LOC101507324, LOC101500192, LOC101509797, LOC101491898, LOC101491238, LOC101514282, LOC101509741, LOC101496149,
LOC101490764, LOC101508320, LOC101492028, LOC101491145, LOC101503534, LOC101511255, LOC101513680, LOC101507754, LOC101491212, LOC101488836, LOC101490028, LOC101491657, LOC101511786, LOC101505712, LOC101494796, LOC101496378, LOC101495688, LOC101492800, LOC101499030, LOC101492745, LOC101509176, LOC101494326, LOC101508965, LOC101497749, LOC101497064,
LOC101499867, LOC101492004, LOC101509769, LOC101510861, LOC101497470, LOC101499211, LOC101493594, UGT78K5, LOC101512031, LOC101504339, LOC101511653, LOC101490498, LOC101507596, LOC101512600, LOC101510608, LOC101509290, LOC101498065, LOC101497583, LOC105852848, LOC101501563, LOC101511155, LOC101495682, LOC105851392, LOC101492757, LOC101512201,
LOC101512992, TRNAD-GUC, LOC101506037, LOC101512070, LOC101508254, LOC101498550, LOC101511926, TRNAK-CUU, LOC101508435, LOC101508182, LOC101510306, LOC101500453, UGT79A5, LOC105852880, LOC101510146, LOC101515067, LOC101507944, LOC101507496, LOC101509999, LOC101504687, LOC101496052, LOC101497437, LOC101501381, LOC101502447, LOC101504986,
LOC101511837, LOC101494606, LOC101502510, LOC101490238, LOC101491996, LOC101494952, LOC101492619, LOC101504131, LOC101508806, LOC101490326, LOC105851825, LOC101503346, LOC105852663, LOC101490893, LOC105851260, LOC101498644, LOC101502198, LOC101504151, LOC101488652, LOC105852481, LOC101500372, LOC101511059, LOC101491964, LOC101508218, LOC101500113,
LOC101503582, LOC101503141, LOC101506206, LOC101498631, LOC101507057, LOC101492240, LOC101503791, LOC101507674, LOC105852090, LOC101508049, LOC101505018, LOC101501665, LOC101509559, LOC101512679, LOC101497927, LOC101498707, LOC101501152, LOC101496310, LOC101501752
